A KEGG organism pathway
Organism: Phyllostomus hastatus (greater spear-nosed bat) (Eukaryotes > Animals > Mammals > Chiroptera)
Derived from the reference map by orthology, which does not show that the pathway is active here.

## Reaction sequence 1 (genes listed for only part of it)
Step 1: 5-Phospho-alpha-D-ribose 1-diphosphate + L-Glutamine => 5-Phosphoribosylamine. 5-Phosphoribosylamine + Diphosphate + L-Glutamate <=> L-Glutamine + 5-Phospho-alpha-D-ribose 1-diphosphate + H2O (R01072, EC 2.4.2.14). Catalysed by amidophosphoribosyltransferase: PPAT (123815729).
Step 2: 5-Phosphoribosylamine => 5'-Phosphoribosylglycinamide. ATP + 5-Phosphoribosylamine + Glycine <=> ADP + Orthophosphate + 5'-Phosphoribosylglycinamide (R04144, EC 6.3.4.13). Catalysed by phosphoribosylamine--glycine ligase / phosphoribosylglycinamide formyltransferase / phosphoribosylformylglycinamidine cyclo-ligase: GART (123828053).
Step 3: 5'-Phosphoribosylglycinamide => 5'-Phosphoribosyl-N-formylglycinamide. 10-Formyltetrahydrofolate + 5'-Phosphoribosylglycinamide <=> Tetrahydrofolate + 5'-Phosphoribosyl-N-formylglycinamide (R04325, EC 2.1.2.2). Catalysed by phosphoribosylamine--glycine ligase / phosphoribosylglycinamide formyltransferase / phosphoribosylformylglycinamidine cyclo-ligase: GART.
Step 4: 5'-Phosphoribosyl-N-formylglycinamide => 2-(Formamido)-N1-(5'-phosphoribosyl)acetamidine. ATP + 5'-Phosphoribosyl-N-formylglycinamide + L-Glutamine + H2O <=> ADP + Orthophosphate + 2-(Formamido)-N1-(5'-phosphoribosyl)acetamidine + L-Glutamate (R04463, EC 6.3.5.3). Catalysed by phosphoribosylformylglycinamidine synthase: PFAS (123809378).
Step 5: 2-(Formamido)-N1-(5'-phosphoribosyl)acetamidine => Aminoimidazole ribotide. ATP + 2-(Formamido)-N1-(5'-phosphoribosyl)acetamidine <=> ADP + Orthophosphate + Aminoimidazole ribotide (R04208, EC 6.3.3.1). Catalysed by phosphoribosylamine--glycine ligase / phosphoribosylglycinamide formyltransferase / phosphoribosylformylglycinamidine cyclo-ligase: GART.
Step 6: Aminoimidazole ribotide => 5-Carboxyamino-1-(5-phospho-D-ribosyl)imidazole. Reaction R07404. No gene is listed for this step.
Step 7: 5-Carboxyamino-1-(5-phospho-D-ribosyl)imidazole <=> 1-(5-Phospho-D-ribosyl)-5-amino-4-imidazolecarboxylate. Reaction R07405. No gene is listed for this step.
* Alternative to steps 6-7: Aminoimidazole ribotide <=> 1-(5-Phospho-D-ribosyl)-5-amino-4-imidazolecarboxylate. 1-(5-Phospho-D-ribosyl)-5-amino-4-imidazolecarboxylate <=> Aminoimidazole ribotide + CO2 (R04209, EC 4.1.1.21). Catalysed by phosphoribosylaminoimidazole carboxylase / phosphoribosylaminoimidazole-succinocarboxamide synthase: PAICS (123815730).
Step 8: 1-(5-Phospho-D-ribosyl)-5-amino-4-imidazolecarboxylate <=> 1-(5'-Phosphoribosyl)-5-amino-4-(N-succinocarboxamide)-imidazole. ATP + 1-(5-Phospho-D-ribosyl)-5-amino-4-imidazolecarboxylate + L-Aspartate <=> ADP + Orthophosphate + 1-(5'-Phosphoribosyl)-5-amino-4-(N-succinocarboxamide)-imidazole (R04591, EC 6.3.2.6). Catalysed by phosphoribosylaminoimidazole carboxylase / phosphoribosylaminoimidazole-succinocarboxamide synthase: PAICS.
Step 9: 1-(5'-Phosphoribosyl)-5-amino-4-(N-succinocarboxamide)-imidazole <=> 1-(5'-Phosphoribosyl)-5-amino-4-imidazolecarboxamide. 1-(5'-Phosphoribosyl)-5-amino-4-(N-succinocarboxamide)-imidazole <=> Fumarate + 1-(5'-Phosphoribosyl)-5-amino-4-imidazolecarboxamide (R04559, EC 4.3.2.2). Catalysed by adenylosuccinate lyase: ADSL (123816268).
Step 10: 1-(5'-Phosphoribosyl)-5-amino-4-imidazolecarboxamide => 1-(5'-Phosphoribosyl)-5-formamido-4-imidazolecarboxamide. 10-Formyltetrahydrofolate + 1-(5'-Phosphoribosyl)-5-amino-4-imidazolecarboxamide <=> Tetrahydrofolate + 1-(5'-Phosphoribosyl)-5-formamido-4-imidazolecarboxamide (R04560, EC 2.1.2.3). Catalysed by phosphoribosylaminoimidazolecarboxamide formyltransferase / IMP cyclohydrolase: ATIC (123829906).
Step 11: 1-(5'-Phosphoribosyl)-5-formamido-4-imidazolecarboxamide <=> IMP. IMP + H2O <=> 1-(5'-Phosphoribosyl)-5-formamido-4-imidazolecarboxamide (R01127, EC 3.5.4.10). Catalysed by phosphoribosylaminoimidazolecarboxamide formyltransferase / IMP cyclohydrolase: ATIC.

## Reaction sequence 2
Step 1: AMP => IMP. AMP + H2O <=> IMP + Ammonia (R00181, EC 3.5.4.6). Catalysed by AMP deaminase: AMPD2 (123804411), AMPD1 (123804430), AMPD3 (123810096).
Step 2: IMP => Inosine. IMP + H2O <=> Inosine + Orthophosphate (R01126, EC 3.1.3.5). Catalysed by 5'-nucleotidase: NT5C2 (123828691), NT5C1B (123822466), NT5M (123809358), NT5C (123817071), NT5C1A (123831873); 5'-nucleotidase: NT5E (123821485).
Step 3: From the substrate of step 1: AMP => Adenosine. AMP + H2O <=> Adenosine + Orthophosphate (R00183, EC 3.1.3.5). Catalysed by 5'-nucleotidase: NT5C2, NT5C1B, NT5M, NT5C, NT5C1A; 5'-nucleotidase: NT5E.
Step 4: Adenosine => Inosine. Adenosine + H2O <=> Inosine + Ammonia (R01560, EC 3.5.4.4). Catalysed by adenosine deaminase: ADA (123814840); purine-nucleoside/S-methyl-5'-thioadenosine phosphorylase / adenosine deaminase: LACC1 (123818810); adenosine deaminase CECR1: ADA2 (123818946).
Step 5: Inosine <=> Hypoxanthine. Inosine + Orthophosphate <=> Hypoxanthine + alpha-D-Ribose 1-phosphate (R01863, EC 2.4.2.1). Catalysed by purine-nucleoside phosphorylase: PNP (123808694); purine-nucleoside/S-methyl-5'-thioadenosine phosphorylase / adenosine deaminase: LACC1.
Step 6: Hypoxanthine => Xanthine. Hypoxanthine + NAD+ + H2O <=> Xanthine + NADH + H+ (R01768, EC 1.17.1.4). Catalysed by xanthine dehydrogenase/oxidase: 123813617, XDH (123822476). Alternatively: Hypoxanthine + Oxygen + H2O <=> Xanthine + Hydrogen peroxide (R01769, EC 1.17.3.2). Catalysed by xanthine dehydrogenase/oxidase: 123813617, XDH.
Step 7: Xanthine => Urate. Xanthine + NAD+ + H2O <=> Urate + NADH + H+ (R02103, EC 1.17.1.4). Catalysed by xanthine dehydrogenase/oxidase: 123813617, XDH. Alternatively: Xanthine + H2O + Oxygen <=> Urate + Hydrogen peroxide (R02107, EC 1.17.3.2). Catalysed by xanthine dehydrogenase/oxidase: 123813617, XDH.

## Reaction sequence 3
Step 1: IMP => N6-(1,2-Dicarboxyethyl)-AMP. GTP + IMP + L-Aspartate <=> GDP + Orthophosphate + N6-(1,2-Dicarboxyethyl)-AMP (R01135, EC 6.3.4.4). Catalysed by adenylosuccinate synthase: ADSS2 (123805335), ADSS1 (123808614).
Step 2: N6-(1,2-Dicarboxyethyl)-AMP => AMP. N6-(1,2-Dicarboxyethyl)-AMP <=> Fumarate + AMP (R01083, EC 4.3.2.2). Catalysed by adenylosuccinate lyase: ADSL.
Step 3: AMP <=> ADP. ATP + AMP <=> 2 ADP (R00127, EC 2.7.4.3). Catalysed by adenylate kinase: AK7 (123808413), AK4 (123816488), AK8 (123823528), AK1 (123823545), AK5 (123816553), AK2 (123831765); adenylate kinase: AK6 (123824589); adenylate/nucleoside-diphosphate kinase: AK9 (123821954). Alternatively: Nucleoside triphosphate + AMP <=> NDP + ADP (R00333, EC 2.7.4.10). Catalysed by nucleoside-triphosphate--adenylate kinase: AK3 (123819647), 123818048.
Step 4: ADP <=> ATP. ATP + NDP <=> ADP + Nucleoside triphosphate (R00331, EC 2.7.4.6). Catalysed by nucleoside-diphosphate kinase: NME7 (123818385), NME3 (123807083), NME6 (123830541), 123817094, 123817095, NME4 (123825400); adenylate/nucleoside-diphosphate kinase: AK9.

## Reaction sequence 4
Step 1: IMP => Xanthosine 5'-phosphate. IMP + NAD+ + H2O <=> Xanthosine 5'-phosphate + NADH + H+ (R01130, EC 1.1.1.205). Catalysed by IMP dehydrogenase: IMPDH1 (123829794), IMPDH2 (123830665).
Step 2: Xanthosine 5'-phosphate => GMP. ATP + Xanthosine 5'-phosphate + Ammonia <=> AMP + Diphosphate + GMP (R01230, EC 6.3.5.2). Catalysed by GMP synthase (glutamine-hydrolysing): GMPS (123827527). Alternatively: ATP + Xanthosine 5'-phosphate + L-Glutamine + H2O <=> AMP + Diphosphate + GMP + L-Glutamate (R01231, EC 6.3.5.2). Catalysed by GMP synthase (glutamine-hydrolysing): GMPS.
Step 3: GMP <=> GDP. ATP + GMP <=> ADP + GDP (R00332, EC 2.7.4.8). Catalysed by guanylate kinase: GUK1 (123826582).
Step 4: GDP <=> GTP. ATP + GDP <=> ADP + GTP (R00330, EC 2.7.4.6). Catalysed by nucleoside-diphosphate kinase: NME7, NME3, NME6, 123817094, 123817095, NME4; adenylate/nucleoside-diphosphate kinase: AK9.

## Reaction sequence 5
Step 1: GMP => Guanosine. GMP + H2O <=> Guanosine + Orthophosphate (R01227, EC 3.1.3.5). Catalysed by 5'-nucleotidase: NT5C2, NT5C1B, NT5M, NT5C, NT5C1A; 5'-nucleotidase: NT5E.
Step 2: Guanosine <=> Guanine. Guanosine + Orthophosphate <=> Guanine + alpha-D-Ribose 1-phosphate (R02147, EC 2.4.2.1). Catalysed by purine-nucleoside phosphorylase: PNP; purine-nucleoside/S-methyl-5'-thioadenosine phosphorylase / adenosine deaminase: LACC1.
Step 3: Guanine => Xanthine. Guanine + H2O <=> Xanthine + Ammonia (R01676, EC 3.5.4.3). Catalysed by guanine deaminase: GDA (123820022).
Step 4: Xanthine => Urate. Reaction R02103 (123813617, XDH), as in step 7 of reaction sequence 2. Alternatively: Reaction R02107 (123813617, XDH), as in step 7 of reaction sequence 2.

## Reaction sequence 6
Step 1: ADP => dADP. dADP + Thioredoxin disulfide + H2O <=> Thioredoxin + ADP (R02017, EC 1.17.4.1). Catalysed by ribonucleoside-diphosphate reductase subunit M1: RRM1 (123805596); ribonucleoside-diphosphate reductase subunit M2: RRM2B (123833024), RRM2 (123822580).
Step 2: dADP <=> dATP. ATP + dADP <=> ADP + dATP (R01137, EC 2.7.4.6). Catalysed by nucleoside-diphosphate kinase: NME7, NME3, NME6, 123817094, 123817095, NME4; adenylate/nucleoside-diphosphate kinase: AK9.
Step 3: New starting compound: GDP => dGDP. dGDP + Thioredoxin disulfide + H2O <=> GDP + Thioredoxin (R02019, EC 1.17.4.1). Catalysed by ribonucleoside-diphosphate reductase subunit M1: RRM1; ribonucleoside-diphosphate reductase subunit M2: RRM2B, RRM2.
Step 4: dGDP <=> dGTP. ATP + dGDP <=> ADP + dGTP (R01857, EC 2.7.4.6). Catalysed by nucleoside-diphosphate kinase: NME7, NME3, NME6, 123817094, 123817095, NME4; adenylate/nucleoside-diphosphate kinase: AK9.
Step 5: New starting compound: CDP => dCDP. dCDP + Thioredoxin disulfide + H2O <=> Thioredoxin + CDP (R02024, EC 1.17.4.1). Catalysed by ribonucleoside-diphosphate reductase subunit M1: RRM1; ribonucleoside-diphosphate reductase subunit M2: RRM2B, RRM2.
Step 6: dCDP => dCTP. ATP + dCDP <=> ADP + dCTP (R02326, EC 2.7.4.6). Catalysed by nucleoside-diphosphate kinase: NME7, NME3, NME6, 123817094, 123817095, NME4; adenylate/nucleoside-diphosphate kinase: AK9.
Step 7: New starting compound: UDP => dUDP. dUDP + Thioredoxin disulfide + H2O <=> Thioredoxin + UDP (R02018, EC 1.17.4.1). Catalysed by ribonucleoside-diphosphate reductase subunit M1: RRM1; ribonucleoside-diphosphate reductase subunit M2: RRM2B, RRM2.
Step 8: dUDP => dUTP. ATP + dUDP <=> ADP + dUTP (R02331, EC 2.7.4.6). Catalysed by nucleoside-diphosphate kinase: NME7, NME3, NME6, 123817094, 123817095, NME4; adenylate/nucleoside-diphosphate kinase: AK9.

## Reaction sequence 7 (genes listed for only part of it)
Step 1: Xanthine => Urate. Reaction R02103 (123813617, XDH), as in step 7 of reaction sequence 2. Alternatively: Reaction R02107 (123813617, XDH), as in step 7 of reaction sequence 2.
Step 2: Urate => 5-Hydroxyisourate. Urate + Oxygen + H2O <=> 5-Hydroxyisourate + Hydrogen peroxide (R02106, EC 1.7.3.3). Catalysed by urate oxidase: 123816544.
Step 3: 5-Hydroxyisourate => 5-Hydroxy-2-oxo-4-ureido-2,5-dihydro-1H-imidazole-5-carboxylate. 5-Hydroxyisourate + H2O <=> 5-Hydroxy-2-oxo-4-ureido-2,5-dihydro-1H-imidazole-5-carboxylate (R06601, EC 3.5.2.17). Catalysed by 5-hydroxyisourate hydrolase: 123806185.
Step 4: 5-Hydroxy-2-oxo-4-ureido-2,5-dihydro-1H-imidazole-5-carboxylate => (S)-Allantoin. 5-Hydroxy-2-oxo-4-ureido-2,5-dihydro-1H-imidazole-5-carboxylate <=> (S)-Allantoin + CO2 (R06604, EC 4.1.1.97). Catalysed by 2-oxo-4-hydroxy-4-carboxy-5-ureidoimidazoline decarboxylase: URAD (123822718).
Step 5: (S)-Allantoin <=> Allantoate. Reaction R02425. No gene is listed for this step.
Step 6: Allantoate <=> Urea. Allantoate + H2O <=> (S)-Ureidoglycolate + Urea (R02422, EC 3.5.3.4). Catalysed by allantoicase: ALLC (123822619).

## Further reactions
* D-Ribose 5-phosphate => 5-Phospho-alpha-D-ribose 1-diphosphate. ATP + D-Ribose 5-phosphate <=> AMP + 5-Phospho-alpha-D-ribose 1-diphosphate (R01049, EC 2.7.6.1). Catalysed by ribose-phosphate pyrophosphokinase: PRPS1 (123805107), PRPS2 (123830108).
* 1-(5'-Phosphoribosyl)-5-amino-4-imidazolecarboxamide <=> 5-Amino-4-imidazolecarboxyamide. 1-(5'-Phosphoribosyl)-5-amino-4-imidazolecarboxamide + Diphosphate <=> 5-Amino-4-imidazolecarboxyamide + 5-Phospho-alpha-D-ribose 1-diphosphate (R04378, EC 2.4.2.7). Catalysed by adenine phosphoribosyltransferase: APRT (123806193).
* Hypoxanthine => IMP. IMP + Diphosphate <=> Hypoxanthine + 5-Phospho-alpha-D-ribose 1-diphosphate (R01132, EC 2.4.2.8). Catalysed by hypoxanthine phosphoribosyltransferase: HPRT1 (123827772).
* Adenine <=> Deoxyadenosine. Deoxyadenosine + Orthophosphate <=> Adenine + 2-Deoxy-D-ribose 1-phosphate (R02557, EC 2.4.2.1). Catalysed by purine-nucleoside phosphorylase: PNP.
* Deoxyadenosine => dAMP. ATP + Deoxyadenosine <=> ADP + dAMP (R02089, EC 2.7.1.76). Catalysed by deoxycitidine/deoxyadenosine/deoxyguanosine kinase: DCK (123831219).
* dAMP <=> dADP. ATP + dAMP <=> ADP + dADP (R01547, EC 2.7.4.3). Catalysed by adenylate kinase: AK7, AK4, AK8, AK1, AK5, AK2; adenylate kinase: AK6; adenylate/nucleoside-diphosphate kinase: AK9.
* dAMP <=> Deoxyadenosine. dAMP + H2O <=> Deoxyadenosine + Orthophosphate (R02088, EC 3.1.3.5, 3.1.3.89). Catalysed by 5'-nucleotidase: NT5C2, NT5C1B, NT5M, NT5C, NT5C1A; 5'-deoxynucleotidase: HDDC2 (123821285); 5'-nucleotidase: NT5E.
* Deoxyadenosine => Deoxyinosine. Deoxyadenosine + H2O <=> Deoxyinosine + Ammonia (R02556, EC 3.5.4.4). Catalysed by adenosine deaminase: ADA; adenosine deaminase CECR1: ADA2.
* Deoxyinosine <=> Hypoxanthine. Deoxyinosine + Orthophosphate <=> Hypoxanthine + 2-Deoxy-D-ribose 1-phosphate (R02748, EC 2.4.2.1). Catalysed by purine-nucleoside phosphorylase: PNP.
* Adenine => 8-Hydroxyadenine. Adenine + NAD+ + H2O <=> 8-Hydroxyadenine + NADH + H+ (R12987, EC 1.17.1.4). Catalysed by xanthine dehydrogenase/oxidase: 123813617, XDH.
* 8-Hydroxyadenine => 2,8-Dihydroxyadenine. 8-Hydroxyadenine + NAD+ + H2O <=> 2,8-Dihydroxyadenine + NADH + H+ (R12988, EC 1.17.1.4). Catalysed by xanthine dehydrogenase/oxidase: 123813617, XDH.
* 8-Hydroxyadenine => 2,8-Dihydroxyadenine. 8-Hydroxyadenine + H2O + Oxygen <=> 2,8-Dihydroxyadenine + Hydrogen peroxide (R12990, EC 1.17.3.2). Catalysed by xanthine dehydrogenase/oxidase: 123813617, XDH.
* Adenine => 8-Hydroxyadenine. Adenine + H2O + Oxygen <=> 8-Hydroxyadenine + Hydrogen peroxide (R12989, EC 1.17.3.2). Catalysed by xanthine dehydrogenase/oxidase: 123813617, XDH.
* AMP <=> Adenine. AMP + Diphosphate <=> Adenine + 5-Phospho-alpha-D-ribose 1-diphosphate (R00190, EC 2.4.2.7). Catalysed by adenine phosphoribosyltransferase: APRT.
* Adenosine <=> AMP. ATP + Adenosine <=> ADP + AMP (R00185, EC 2.7.1.20). Catalysed by adenosine kinase: ADK (123821041).
* Adenosine <=> Adenine. Adenosine + Orthophosphate <=> Adenine + alpha-D-Ribose 1-phosphate (R01561, EC 2.4.2.1). Catalysed by purine-nucleoside phosphorylase: PNP; purine-nucleoside/S-methyl-5'-thioadenosine phosphorylase / adenosine deaminase: LACC1.
* Xanthine => Xanthosine 5'-phosphate. Xanthosine 5'-phosphate + Diphosphate <=> Xanthine + 5-Phospho-alpha-D-ribose 1-diphosphate (R02142, EC 2.4.2.8). Catalysed by hypoxanthine phosphoribosyltransferase: HPRT1.
* Xanthosine 5'-phosphate => Xanthosine. Xanthosine 5'-phosphate + H2O <=> Xanthosine + Orthophosphate (R02719, EC 3.1.3.5). Catalysed by 5'-nucleotidase: NT5C2, NT5C1B, NT5M, NT5C, NT5C1A; 5'-nucleotidase: NT5E.
* Xanthosine <=> Xanthine. Xanthosine + Orthophosphate <=> Xanthine + alpha-D-Ribose 1-phosphate (R02297, EC 2.4.2.1). Catalysed by purine-nucleoside phosphorylase: PNP.
* ADP => AMP. ADP + H2O <=> AMP + Orthophosphate (R00122, EC 3.6.1.5). Catalysed by apyrase: ENTPD1 (123828879), ENTPD8 (123823442), ENTPD3 (123830567).
* P1,P4-Bis(5'-adenosyl)tetraphosphate => ATP. P1,P4-Bis(5'-adenosyl)tetraphosphate + H2O <=> ATP + AMP (R00184, EC 3.6.1.17). Catalysed by bis(5'-nucleosidyl)-tetraphosphatase: NUDT2 (123820020).
* ATP => ADP. ATP + H2O <=> ADP + Orthophosphate (R00086, EC 3.6.1.15, 3.6.1.5, 3.6.1.-). Catalysed by adenosinetriphosphatase: ENTPD2 (123823409); apyrase: ENTPD1, ENTPD8, ENTPD3; nucleoside-triphosphatase: NTPCR (123833271).
* ATP => AMP. ATP + H2O <=> AMP + Diphosphate (R00087, EC 3.6.1.9). Catalysed by ectonucleotide pyrophosphatase/phosphodiesterase family member 1/3: ENPP1 (123821475), ENPP3 (123821634).
* ATP => 3',5'-Cyclic AMP. ATP <=> 3',5'-Cyclic AMP + Diphosphate (R00089, EC 4.6.1.1). Catalysed by adenylate cyclase 1: ADCY1 (123811468); adenylate cyclase 2: ADCY2 (123824963); adenylate cyclase 3: ADCY3 (123822448); adenylate cyclase 4: ADCY4 (123820487); adenylate cyclase 5: ADCY5 (123826843); adenylate cyclase 6: ADCY6 (123812947); adenylate cyclase 7: ADCY7 (123805699); adenylate cyclase 8: ADCY8 (123833093); adenylate cyclase 9: ADCY9 (123807136); adenylate cyclase 10: ADCY10 (123818437), 123821650.
* 3',5'-Cyclic AMP => AMP. 3',5'-Cyclic AMP + H2O <=> AMP (R00191, EC 3.1.4.17, 3.1.4.53). Catalysed by cAMP-specific phosphodiesterase 4: PDE4A (123828247), PDE4C (123828274), PDE4B (123816451), PDE4D (123824671); cGMP-inhibited 3',5'-cyclic phosphodiesterase B: PDE3B (123810006); dual 3',5'-cyclic-AMP and -GMP phosphodiesterase 11: PDE11A (123815099); calcium/calmodulin-dependent 3',5'-cyclic nucleotide phosphodiesterase: PDE1C (123811380), PDE1B (123812987), PDE1A (123808500); cGMP-dependent 3',5'-cyclic phosphodiesterase: PDE2A (123805421); high affinity cAMP-specific 3',5'-cyclic phosphodiesterase 7: PDE7A (123833078), PDE7B (123821947); high affinity cAMP-specific and IBMX-insensitive 3',5'-cyclic phosphodiesterase 8: PDE8A (123809613), PDE8B (123824590); cAMP and cAMP-inhibited cGMP 3',5'-cyclic phosphodiesterase 10: PDE10A (123822225); cGMP-inhibited 3',5'-cyclic phosphodiesterase A: PDE3A (123812393).
* GMP => IMP. IMP + Ammonia + NADP+ <=> GMP + NADPH + H+ (R01134, EC 1.7.1.7). Catalysed by GMP reductase: GMPR2 (123820372), GMPR (123824059).
* Guanine => GMP. GMP + Diphosphate <=> Guanine + 5-Phospho-alpha-D-ribose 1-diphosphate (R01229, EC 2.4.2.8). Catalysed by hypoxanthine phosphoribosyltransferase: HPRT1.
* GDP => GMP. GDP + H2O <=> GMP + Orthophosphate (R00328, EC 3.6.1.5, 3.6.1.6). Catalysed by apyrase: ENTPD1, ENTPD8, ENTPD3; ectonucleoside triphosphate diphosphohydrolase 5/6: ENTPD6 (123814716), ENTPD5 (123807966); soluble calcium-activated nucleotidase 1: CANT1 (123816742); ectonucleoside triphosphate diphosphohydrolase 4: ENTPD4 (123828225).
* dGTP => dGMP. dGTP + H2O <=> dGMP + Diphosphate (R01855, EC 3.6.1.-). Catalysed by XTP/dITP diphosphohydrolase: ITPA (123814901).
* dGMP <=> Deoxyguanosine. dGMP + H2O <=> Deoxyguanosine + Orthophosphate (R01968, EC 3.1.3.5, 3.1.3.89). Catalysed by 5'-nucleotidase: NT5C2, NT5C1B, NT5M, NT5C, NT5C1A; 5'-deoxynucleotidase: HDDC2; 5'-nucleotidase: NT5E.
* Deoxyguanosine <=> dGMP. ATP + Deoxyguanosine <=> ADP + dGMP (R01967, EC 2.7.1.113). Catalysed by deoxycitidine/deoxyadenosine/deoxyguanosine kinase: DCK; deoxyguanosine kinase: DGUOK (123811992).
* dGMP <=> dGDP. ATP + dGMP <=> ADP + dGDP (R02090, EC 2.7.4.8). Catalysed by guanylate kinase: GUK1.
* N6-Succino-2-amino-2'-deoxyadenylate => dZMP. N6-Succino-2-amino-2'-deoxyadenylate <=> dZMP + Fumarate (R12851, EC 4.3.2.2). Catalysed by adenylosuccinate lyase: ADSL.
* dZMP => dZDP. dZMP + ATP <=> dZDP + ADP (R12852, EC 2.7.4.8). Catalysed by guanylate kinase: GUK1.
* dZDP => dZTP. dZDP + ATP <=> dZTP + ADP (R12853, EC 2.7.4.6). Catalysed by nucleoside-diphosphate kinase: NME7, NME3, NME6, 123817094, 123817095, NME4.
* Deoxyguanosine <=> Guanine. Deoxyguanosine + Orthophosphate <=> Guanine + 2-Deoxy-D-ribose 1-phosphate (R01969, EC 2.4.2.1). Catalysed by purine-nucleoside phosphorylase: PNP.
* GTP => GDP. GTP + H2O <=> GDP + Orthophosphate (R00335, EC 3.6.1.5). Catalysed by apyrase: ENTPD1, ENTPD8, ENTPD3.
* GTP => GMP. GTP + H2O <=> GMP + Diphosphate (R00426, EC 3.6.1.9). Catalysed by ectonucleotide pyrophosphatase/phosphodiesterase family member 1/3: ENPP1, ENPP3.
* Guanosine 3'-diphosphate 5'-triphosphate <=> Guanosine 3',5'-bis(diphosphate). Guanosine 3'-diphosphate 5'-triphosphate + H2O <=> Guanosine 3',5'-bis(diphosphate) + Orthophosphate (R03409, EC 3.6.1.11). Catalysed by exopolyphosphatase: PRUNE1 (123804662).
* Guanosine 3',5'-bis(diphosphate) <=> GDP. Guanosine 3',5'-bis(diphosphate) + H2O <=> GDP + Diphosphate (R00336, EC 3.1.7.2). Catalysed by guanosine-3',5'-bis(diphosphate) 3'-pyrophosphohydrolase: HDDC3 (123809642).
* GTP => 3',5'-Cyclic GMP. GTP <=> 3',5'-Cyclic GMP + Diphosphate (R00434, EC 4.6.1.1, 4.6.1.2). Catalysed by adenylate cyclase 1: ADCY1; adenylate cyclase 2: ADCY2; adenylate cyclase 3: ADCY3; adenylate cyclase 4: ADCY4; adenylate cyclase 5: ADCY5; adenylate cyclase 6: ADCY6; adenylate cyclase 7: ADCY7; adenylate cyclase 8: ADCY8; adenylate cyclase 9: ADCY9; adenylate cyclase 10: ADCY10, 123821650; guanylate cyclase soluble subunit alpha: GUCY1A1 (123813982), GUCY1A2 (123818054); guanylate cyclase soluble subunit beta: GUCY1B1 (123814152); heat-stable enterotoxin receptor: GUCY2C (123812733); guanylate cyclase 2D/E: 123805339, GUCY2D (123809404); guanylate cyclase 2F: GUCY2F (123805022); atrial natriuretic peptide receptor 1: NPR1 (123804672); atrial natriuretic peptide receptor 2: NPR2 (123820025).
* 3',5'-Cyclic GMP => GMP. 3',5'-Cyclic GMP + H2O <=> GMP (R01234, EC 3.1.4.17, 3.1.4.35). Catalysed by rod cGMP-specific 3',5'-cyclic phosphodiesterase subunit alpha: PDE6A (123812438); cGMP-inhibited 3',5'-cyclic phosphodiesterase B: PDE3B; dual 3',5'-cyclic-AMP and -GMP phosphodiesterase 11: PDE11A; calcium/calmodulin-dependent 3',5'-cyclic nucleotide phosphodiesterase: PDE1C, PDE1B, PDE1A; rod cGMP-specific 3',5'-cyclic phosphodiesterase subunit beta: PDE6B (123815913); cone cGMP-specific 3',5'-cyclic phosphodiesterase subunit alpha': PDE6C (123828858); retinal rod rhodopsin-sensitive cGMP 3',5'-cyclic phosphodiesterase subunit delta: PDE6D (123823225); retinal rod rhodopsin-sensitive cGMP 3',5'-cyclic phosphodiesterase subunit gamma: PDE6G (123816918); retinal cone rhodopsin-sensitive cGMP 3',5'-cyclic phosphodiesterase subunit gamma: PDE6H (123812875); high affinity cGMP-specific 3',5'-cyclic phosphodiesterase 9: PDE9A (123828060); cGMP-specific 3',5'-cyclic phosphodiesterase: PDE5A (123813862); cGMP-dependent 3',5'-cyclic phosphodiesterase: PDE2A; cAMP and cAMP-inhibited cGMP 3',5'-cyclic phosphodiesterase 10: PDE10A; cGMP-inhibited 3',5'-cyclic phosphodiesterase A: PDE3A.
* GTP => P1,P4-Bis(5'-guanosyl) tetraphosphate. P1,P4-Bis(5'-guanosyl) tetraphosphate + H2O <=> GTP + GMP (R01232, EC 3.6.1.17). Catalysed by bis(5'-nucleosidyl)-tetraphosphatase: NUDT2.
* P1,P3-Bis(5'-adenosyl) triphosphate => ADP. P1,P3-Bis(5'-adenosyl) triphosphate + H2O <=> ADP + AMP (R00187, EC 3.6.1.29). Catalysed by bis(5'-adenosyl)-triphosphatase: FHIT (123814468); ectonucleotide pyrophosphatase/phosphodiesterase family member 4: ENPP4 (123822206).
* ITP => IDP. ITP + H2O <=> IDP + Orthophosphate (R00719, EC 3.6.1.5). Catalysed by apyrase: ENTPD1, ENTPD8, ENTPD3.
* IDP <=> ITP. ATP + IDP <=> ADP + ITP (R00722, EC 2.7.4.6). Catalysed by nucleoside-diphosphate kinase: NME7, NME3, NME6, 123817094, 123817095, NME4; adenylate/nucleoside-diphosphate kinase: AK9.
* ITP => IMP. ITP + H2O <=> IMP + Diphosphate (R00720, EC 3.6.1.66). Catalysed by XTP/dITP diphosphohydrolase: ITPA.
* IDP => IMP. IDP + H2O <=> IMP + Orthophosphate (R00961, EC 3.6.1.5, 3.6.1.6, 3.6.1.64). Catalysed by apyrase: ENTPD1, ENTPD8, ENTPD3; ectonucleoside triphosphate diphosphohydrolase 5/6: ENTPD6, ENTPD5; soluble calcium-activated nucleotidase 1: CANT1; ectonucleoside triphosphate diphosphohydrolase 4: ENTPD4; U8 snoRNA-decapping enzyme: NUDT16 (123830563).
* ADP-ribose => D-Ribose 5-phosphate. ADP-ribose + H2O <=> AMP + D-Ribose 5-phosphate (R01054, EC 3.6.1.13, 3.6.1.53). Catalysed by manganese-dependent ADP-ribose/CDP-alcohol diphosphatase: ADPRM (123809179); ADP-ribose diphosphatase / 8-oxo-dGDP phosphatase / ADP-D-ribose pyrophosphorylase: NUDT5 (123831123); ADP-ribose diphosphatase: NUDT9 (123806795).
* alpha-D-Ribose 1-phosphate <=> D-Ribose 5-phosphate (R01057, EC 5.4.2.2, 5.4.2.7). Catalysed by phosphoglucomutase: PGM1 (123816491); phosphoglucomutase / phosphopentomutase: PGM2 (123815773).
* P1,P4-Bis(5'-xanthosyl) tetraphosphate => XTP. P1,P4-Bis(5'-xanthosyl) tetraphosphate + H2O <=> XTP + Xanthosine 5'-phosphate (R02805, EC 3.6.1.17). Catalysed by bis(5'-nucleosidyl)-tetraphosphatase: NUDT2.
* XTP => Xanthosine 5'-phosphate. XTP + H2O <=> Xanthosine 5'-phosphate + Diphosphate (R02720, EC 3.6.1.66). Catalysed by XTP/dITP diphosphohydrolase: ITPA.
* dIDP <=> dITP. ATP + dIDP <=> ADP + dITP (R03530, EC 2.7.4.6). Catalysed by nucleoside-diphosphate kinase: NME7, NME3, NME6, 123817094, 123817095, NME4; adenylate/nucleoside-diphosphate kinase: AK9.
* dITP => 2'-Deoxyinosine 5'-phosphate. dITP + H2O <=> 2'-Deoxyinosine 5'-phosphate + Diphosphate (R03531, EC 3.6.1.66). Catalysed by XTP/dITP diphosphohydrolase: ITPA.
* dIDP => 2'-Deoxyinosine 5'-phosphate. dIDP + H2O <=> 2'-Deoxyinosine 5'-phosphate + Orthophosphate (R10235, EC 3.6.1.64). Catalysed by U8 snoRNA-decapping enzyme: NUDT16.
* Sulfate => Adenylyl sulfate. ATP + Sulfate <=> Diphosphate + Adenylyl sulfate (R00529, EC 2.7.7.4). Catalysed by 3'-phosphoadenosine 5'-phosphosulfate synthase: PAPSS2 (123828985), PAPSS1 (123806945).
* Adenylyl sulfate => 3'-Phosphoadenylyl sulfate. ATP + Adenylyl sulfate <=> ADP + 3'-Phosphoadenylyl sulfate (R00509, EC 2.7.1.25). Catalysed by 3'-phosphoadenosine 5'-phosphosulfate synthase: PAPSS2, PAPSS1.

## Compounds on the reference map, across all species
ATP; ADP; CO2; Ammonia; AMP; GDP; Glycine; DNA; GTP; RNA; Glyoxylate; 3'-Phosphoadenylyl sulfate; Adenosine 3',5'-bisphosphate; Sulfate; L-Glutamine; ITP; Urea; IDP; D-Ribose 5-phosphate; 5-Phospho-alpha-D-ribose 1-diphosphate; IMP; dATP; GMP; Adenine; Carbamoyl phosphate; dADP; Oxalate; Adenosine; Adenylyl sulfate; Guanine; Hypoxanthine; dGTP; HCO3-; Inosine; ADP-ribose; Deoxyguanosine; dAMP; dGDP; dGMP; Urate; Xanthine; Guanosine; Allantoate; Deoxyadenosine; 3',5'-Cyclic AMP; (S)-Ureidoglycolate; alpha-D-Ribose 1-phosphate; Xanthosine 5'-phosphate; XTP; Oxalureate; 3',5'-Cyclic GMP; Guanosine 3',5'-bis(diphosphate); P1,P4-Bis(5'-adenosyl)tetraphosphate; P1,P4-Bis(5'-guanosyl) tetraphosphate; dIDP; dITP; 3'-AMP; Oxamate; Xanthosine; (S)-Ureidoglycine; (R)(-)-Allantoin; (S)-Allantoin; 2',3'-Cyclic AMP; N-Formiminoglycine; 5-Phosphoribosylamine; Aminoimidazole ribotide; Adenosine tetraphosphate; Inosine 5'-tetraphosphate; N6-(1,2-Dicarboxyethyl)-AMP; 5'-Phosphoribosylglycinamide; 5-Amino-4-imidazolecarboxyamide; 5'-Phosphoribosyl-N-formylglycinamide; P1,P4-Bis(5'-xanthosyl) tetraphosphate; Guanosine 3'-diphosphate 5'-triphosphate; 2-(Formamido)-N1-(5'-phosphoribosyl)acetamidine; 1-(5'-Phosphoribosyl)-5-amino-4-imidazolecarboxamide; 1-(5'-Phosphoribosyl)-5-formamido-4-imidazolecarboxamide; 1-(5-Phospho-D-ribosyl)-5-amino-4-imidazolecarboxylate; 1-(5'-Phosphoribosyl)-5-amino-4-(N-succinocarboxamide)-imidazole; 5-Aminoimidazole; Deoxyinosine; Urate-3-ribonucleoside; 5-Ureido-4-imidazole carboxylate; 5-Amino-4-imidazole carboxylate; Acetyl adenylate; Guanosine 3'-phosphate; 2',3'-Cyclic GMP; Imidazolone; 2'-Deoxyinosine 5'-phosphate; P1,P3-Bis(5'-adenosyl) triphosphate; 5'-Benzoylphosphoadenosine; 5'-Butyrylphosphoinosine; 5-Hydroxyisourate; 5-Hydroxy-2-oxo-4-ureido-2,5-dihydro-1H-imidazole-5-carboxylate; 5-Carboxyamino-1-(5-phospho-D-ribosyl)imidazole; N6-Succino-2-amino-2'-deoxyadenylate; dZMP; dZDP; dZTP; 8-Hydroxyadenine; 2,8-Dihydroxyadenine

This pathway is Purine metabolism - Phyllostomus hastatus (greater spear-nosed bat).
KEGG pathway phas00230
Class: Metabolism > Nucleotide metabolism

## Modules complete in this genome
* De novo purine biosynthesis, PRPP + glutamine => IMP (M00048)
* Adenine ribonucleotide biosynthesis, IMP => ADP,ATP (M00049)
* Guanine ribonucleotide biosynthesis, IMP => GDP,GTP (M00050)
* Deoxyribonucleotide biosynthesis, ADP/GDP/CDP/UDP => dATP/dGTP/dCTP/dUTP (M00053)
* PRPP biosynthesis, ribose-5P => PRPP (M00005)
* Guanine ribonucleotide degradation, GMP => Urate (M00959)
* Adenine ribonucleotide degradation, AMP => Urate (M00958)

## Related pathways
* Pentose phosphate pathway; Arginine biosynthesis; Alanine, aspartate and glutamate metabolism; Glycine, serine and threonine metabolism; Histidine metabolism; Glyoxylate and dicarboxylate metabolism; Thiamine metabolism; Riboflavin metabolism; Folate biosynthesis
